One subsystem of AGORA2 Lachnospiraceae nov ERR1204058, a genome-scale metabolic model of Lachnospiraceae nov ERR1204058, version 2.01: 4 reactions and 4 genes.
Reactions are grouped by the subsystem they have in other AGORA2 strains.

- Acetoacetate + ATP + Coenzyme A => Acetoacetyl-CoA + AMP + Diphosphate in the cytoplasm. Acetoacetyl Coenzyme A:Acetate Coa-Transferase (EC 6.2.1.16), encoded by ERR1204058.contigs.RAST.CDS.736 and unknown gene.
- 2-Oxobutanoate + Coenzyme A => Formate + Propanoyl-CoA in the cytoplasm. 2-Oxobutanoate formate lyase (EC 2.3.1.54), encoded by ERR1204058.contigs.RAST.CDS.1155.
- hydrogenphosphate + Propanoyl-CoA => Coenzyme A + Propanoyl phosphate in the cytoplasm. Phosphate acetyltransferase (EC 2.3.1.8), encoded by ERR1204058.contigs.RAST.CDS.1052.
- ADP + Propanoyl phosphate <=> ATP + Propionate in the cytoplasm. Propionate kinase (EC 2.7.2.1), encoded by ERR1204058.contigs.RAST.CDS.1053.

Genes: ERR1204058.contigs.RAST.CDS.736, ERR1204058.contigs.RAST.CDS.1155, ERR1204058.contigs.RAST.CDS.1053, ERR1204058.contigs.RAST.CDS.1052

Subsystem: Propanoate metabolism